Organism: Corynebacterium gerontici. Proteins placed by automatic annotation (unreviewed entries).

Sub-pathway: AMP from ADP
Step 1 of 1: adenylate kinase (EC 2.7.4.3). Genes: adk (CGERO_08880, A0A3G6J220)
  AMP + ATP = 2 ADP [RHEA:12973]

Sub-pathway: AMP from adenine
Step 1 of 1: adenine phosphoribosyltransferase (EC 2.4.2.7). Genes: apt (CGERO_06165, A0A3G6J557)
  AMP + diphosphate = 5-phospho-alpha-D-ribose 1-diphosphate + adenine [RHEA:16609]

Pathway: AMP biosynthesis via salvage pathway (purine metabolism) in Corynebacterium gerontici.
